Organism: Phaeoacremonium minimum UCRPA7. Proteins placed by automatic annotation (unreviewed entries).

Sub-pathway: (R)-pantoate from 3-methyl-2-oxobutanoate
Step 1 of 2: 3-methyl-2-oxobutanoate hydroxymethyltransferase (EC 2.1.2.11). Genes: UCRPA7_2728 (R8BR25)
  (6R)-5,10-methylene-5,6,7,8-tetrahydrofolate + 3-methyl-2-oxobutanoate + H2O = 2-dehydropantoate + (6S)-5,6,7,8-tetrahydrofolate [RHEA:11824]

Sub-pathway: (R)-pantothenate from (R)-pantoate and beta-alanine
Step 1 of 1: pantoate--beta-alanine ligase (AMP-forming) (EC 6.3.2.1). Genes: UCRPA7_7059 (R8BE40)
  (R)-pantoate + beta-alanine + ATP = (R)-pantothenate + AMP + diphosphate + H(+) [RHEA:10912]

Pathway: (R)-pantothenate biosynthesis (cofactor biosynthesis) in Phaeoacremonium minimum UCRPA7.
